Organism: Stratiformator vulcanicus. Proteins placed by automatic annotation (unreviewed entries).

Sub-pathway: glycine from L-serine
Step 1 of 1: glycine hydroxymethyltransferase (EC 2.1.2.1). Genes: glyA (Pan189_35980, A0A517R5T3)
  (6R)-5,10-methylene-5,6,7,8-tetrahydrofolate + glycine + H2O = (6S)-5,6,7,8-tetrahydrofolate + L-serine [RHEA:15481]

Pathway: glycine biosynthesis (amino-acid biosynthesis) in Stratiformator vulcanicus.
